One subsystem of EMBL GEMs Thermomonas fusca DSM 15424, a genome-scale metabolic model of Thermomonas fusca DSM 15424: 12 reactions and 8 genes.
The model file names no subsystems; reactions are grouped by the subsystem or pathway that their identifiers have in BiGG, VMH, KEGG or MetaCyc, so a group may be only a fragment of its pathway.

1. Murein D,D-carboxypeptidase (murein5p3p) (periplasm), EC 3.4.16.4
   H2O + Two linked disacharide pentapeptide and tripeptide murein units (uncrosslinked, middle of chain) => D-Alanine + Two linked disacharide tetrapeptide and tripeptide murein units (uncrosslinked, middle of chain)  (periplasm)
   Genes: WP_028839877.1

2. Murein L,D-carboxypeptidase (murein4p3p) (periplasm), EC 3.4.17.13
   H2O + Two linked disacharide tetrapeptide and tripeptide murein units (uncrosslinked, middle of chain) => D-Alanine + Two linked disacharide tripeptide murein units (uncrosslinked, middle of chain)  (periplasm)

3. Murein polymerizing transglycosylase
   2 Undecaprenyl-diphospho-N-acetylmuramoyl-(N-acetylglucosamine)-L-ala-D-glu-meso-2,6-diaminopimeloyl-D-ala-D-ala [cytosol] => 2 H+ [cytosol] + 2 Undecaprenyl diphosphate [cytosol] + Two linked disacharide pentapeptide murein units (uncrosslinked, middle of chain) [periplasm]
   Genes: WP_028838664.1 or WP_028839845.1 or WP_028839937.1 or WP_028840311.1 or (WP_028838664.1 and WP_038053710.1) or (WP_028839937.1 and WP_038053710.1) or (WP_028840311.1 and WP_038053710.1)

4. Murein crosslinking transpeptidase 1A:(A2pm->D-ala) (periplasm)
   Two linked disacharide pentapeptide murein units (uncrosslinked, middle of chain) => D-Alanine + Two disacharide linked murein units, pentapeptide crosslinked tetrapeptide (A2pm->D-ala) (middle of chain)  (periplasm)
   Genes: WP_028838664.1 or WP_028840311.1 or WP_051246939.1 or WP_051247161.1

5. Murein D,D-carboxypeptidase (murein5px4p) (periplasm), EC 3.4.16.4
   H2O + Two disacharide linked murein units, pentapeptide crosslinked tetrapeptide (A2pm->D-ala) (middle of chain) => D-Alanine + Two disacharide linked murein units, tetrapeptide corsslinked tetrapeptide (A2pm->D-ala) (middle of chain)  (periplasm)
   Genes: WP_028839877.1

6. Murein crosslinking transpeptidase 1B:(A2pm->A2pm) (periplasm)
   Two linked disacharide pentapeptide murein units (uncrosslinked, middle of chain) => D-Alanyl-D-alanine + Two disacharide linked murein units, pentapeptide corsslinked tripeptide (A2pm->A2pm) (middle of chain)  (periplasm)
   Genes: WP_028838664.1 or WP_028840311.1

7. Murein D,D-carboxypeptidase (murein5p5p) (periplasm), EC 3.4.16.4
   H2O + Two linked disacharide pentapeptide murein units (uncrosslinked, middle of chain) => D-Alanine + Two linked disacharide pentapeptide and tetrapeptide murein units (uncrosslinked, middle of chain)  (periplasm)
   Genes: WP_028839877.1

8. Murein D,D-carboxypeptidase (murein5p4p) (periplasm), EC 3.4.16.4
   H2O + Two linked disacharide pentapeptide and tetrapeptide murein units (uncrosslinked, middle of chain) => D-Alanine + Two linked disacharide tetrapeptide murein units (uncrosslinked, middle of chain)  (periplasm)
   Genes: WP_028839877.1

9. Murein L,D-carboxypeptidase (murein4p4p) (periplasm), EC 3.4.17.13
   H2O + Two linked disacharide tetrapeptide murein units (uncrosslinked, middle of chain) => D-Alanine + Two linked disacharide tetrapeptide and tripeptide murein units (uncrosslinked, middle of chain)  (periplasm)

10. Murein polymerizing transglycosylase 2 (three linked units)
   Undecaprenyl-diphospho-N-acetylmuramoyl-(N-acetylglucosamine)-L-ala-D-glu-meso-2,6-diaminopimeloyl-D-ala-D-ala [cytosol] + Two linked disacharide pentapeptide murein units (uncrosslinked, middle of chain) [periplasm] => H+ [cytosol] + Undecaprenyl diphosphate [cytosol] + Three linked disacharide pentapeptide murein units (uncrosslinked, middle of chain) [periplasm]
   Genes: WP_028838664.1 or WP_028839845.1 or WP_028839937.1 or WP_028840311.1 or (WP_028838664.1 and WP_038053710.1) or (WP_028839937.1 and WP_038053710.1) or (WP_028840311.1 and WP_038053710.1)

11. Murein crosslinking transpeptidase 1A:(A2pm->D-ala) (periplasm)
   Three linked disacharide pentapeptide murein units (uncrosslinked, middle of chain) => 2 D-Alanine + Three disacharide linked murein units (pentapeptide crosslinked tetrapeptide (A2pm->D-ala) tetrapeptide corsslinked tetrapeptide (A2pm->D-ala)) (middle of chain)  (periplasm)
   Genes: WP_028838664.1 or WP_028840311.1 or WP_051246939.1 or WP_051247161.1

12. Murein D,D-carboxypeptidase (murein5px4px4p) (periplasm), EC 3.4.16.4
   H2O + Three disacharide linked murein units (pentapeptide crosslinked tetrapeptide (A2pm->D-ala) tetrapeptide corsslinked tetrapeptide (A2pm->D-ala)) (middle of chain) => D-Alanine + Three disacharide linked murein units (tetrapeptide crosslinked tetrapeptide (A2pm->D-ala) & tetrapeptide corsslinked tetrapeptide (A2pm->D-ala)) (middle of chain)  (periplasm)
   Genes: WP_028839877.1

Subsystem: Murein Biosynthesis